Collagen formation

Organism: Drosophila melanogaster
Source: Reactome R-DME-1474290; GO: collagen fibril organization (GO:0030199)

Inferred computationally, by protein orthology, from the curated human pathway; names of forms and residue numbers follow that pathway's proteins.

Parent pathway: Extracellular matrix organization
Sub-pathways:
- Assembly of collagen fibrils and other multimeric structures
- Collagen biosynthesis and modifying enzymes

References, PMID: 7574488, 12064927, 18487200, 17850181, 19694448, 18220798, 16751282, 9724608, 14698617, 19693541, 19242489

Members (sub-pathways included) (31): CG31915, CG43366, Col4a1, CtsB, CtsL1, CtsL4, Loxl1, Loxl2, Mmp1, Mmp2, Mp, Plod, Spn100A, Spn27A, Spn31A, Spn42Da, Spn42Db, Spn42Dc, Spn47C, Spn55B, Spn75F, Spn77Ba, Spn77Bb, Spn77Bc, Spn85F, Spn88Ea, Spn88Eb, nec, tld, tok, vkg